S-adenosyl-L-methionine biosynthesis in Facklamia miroungae

Class: Amino-acid biosynthesis. Proteins placed by automatic annotation (unreviewed entries).

Sub-pathway: S-adenosyl-L-methionine from L-methionine
Step 1 of 1: methionine adenosyltransferase (EC 2.5.1.6). Genes: metK (SAMN05421791_11141, A0A1G7UQX0)
  L-methionine + ATP + H2O = S-adenosyl-L-methionine + phosphate + diphosphate [RHEA:21080]
